(R)-pantothenate biosynthesis in Phyllobacterium pellucidum

Class: Cofactor biosynthesis. Proteins placed by automatic annotation (unreviewed entries).

Sub-pathway: (R)-pantoate from 3-methyl-2-oxobutanoate
Step 1 of 2: 3-methyl-2-oxobutanoate hydroxymethyltransferase (EC 2.1.2.11). Genes: panB (HQ945_02285, A0A849VPP6)
  (6R)-5,10-methylene-5,6,7,8-tetrahydrofolate + 3-methyl-2-oxobutanoate + H2O = 2-dehydropantoate + (6S)-5,6,7,8-tetrahydrofolate [RHEA:11824]
Step 2 of 2: 2-dehydropantoate 2-reductase (EC 1.1.1.169). Genes: HQ945_06335 (A0A849VN77)
  (R)-pantoate + NADP(+) = 2-dehydropantoate + NADPH + H(+) [RHEA:16233]

Sub-pathway: (R)-pantothenate from (R)-pantoate and beta-alanine
Step 1 of 1: pantoate--beta-alanine ligase (AMP-forming) (EC 6.3.2.1). Genes: panC (HQ945_02290, A0A849VJX1)
  (R)-pantoate + beta-alanine + ATP = (R)-pantothenate + AMP + diphosphate + H(+) [RHEA:10912]
